EMBL GEMs Alicyclobacillus vulcanalis DSM 16176: Xylan Metabolism
Organism: Alicyclobacillus vulcanalis DSM 16176
6 reactions and 4 genes.
The model file names no subsystems; reactions are grouped by the subsystem or pathway that their identifiers have in BiGG, VMH, KEGG or MetaCyc, so a group may be only a fragment of its pathway.

reaction | equation | compartment | EC | gene rule | PMID
GLCURS1: Alpha-glucuronidase, de-branching xylan | H2O + Xylan (4 backbone units, 1 glcur side chain) ⇌ D-Glucuronate + Xylotetraose | cytosol | - | WP_076346561.1 | -
XYLOS1: Exo-xylosidase | 3 H2O + Xylotetraose ⇌ 4 D-Xylose | cytosol | - | WP_076344627.1 or WP_076348442.1 | -
XYLOS2: Exo-xylosidase | 2 H2O + Xylotriose ⇌ 3 D-Xylose | cytosol | - | WP_076344627.1 or WP_076348442.1 | -
XYLOS3: Exo-xylosidase | H2O + Xylobiose ⇌ 2 D-Xylose | cytosol | - | WP_076344627.1 or WP_076348442.1 | -
XYL2e: Xylanase (endo-acting) (extracellular) | H2O + Xylan (12 backbone units, 3 glcur side chain) → Xylan (4 backbone units, 1 glcur side chain) + Xylan (8 backbone units, 2 glcur side chain) | extracellular space | - | WP_084182416.1 | -
XYLe: Xylanase (endo-acting) (extracellular) | H2O + Xylan (8 backbone units, 2 glcur side chain) → 2 Xylan (4 backbone units, 1 glcur side chain) | extracellular space | - | WP_084182416.1 | -